RNA biosynthesis > organelle machinery > RNA polymerase activities > plastid-encoded RNA polymerase (PEP) complex > essential co-factor components > component PAP3/TAC10
Spirodela polyrhiza, MapMan bin assignment (PLAZA 5.0)

Identifier: 15.6.1.2.2.3
Parent bin: RNA biosynthesis > organelle machinery > RNA polymerase activities > plastid-encoded RNA polymerase (PEP) complex > essential co-factor components

Genes assigned to this bin (1):
- Spipo4G0032600
